TRNA-queuosine biosynthesis in Cognatundibacterium oligocarboniphilum

Class: tRNA modification. Proteins placed by automatic annotation (unreviewed entries).

Member: preQ1 synthase (EC 1.7.1.13). Genes: queF (HV832_12565, A0A850QQJ7)
  7-aminomethyl-7-carbaguanine + 2 NADP(+) = 7-cyano-7-carbaguanine + 2 NADPH + 3 H(+) [RHEA:13409]
Member: tRNA-guanosine(34) preQ1 transglycosylase (EC 2.4.2.29). Genes: tgt (HV832_06460, A0A850QE42)
  7-aminomethyl-7-carbaguanine + guanosine(34) in tRNA = 7-aminomethyl-7-carbaguanosine(34) in tRNA + guanine [RHEA:24104]
Member: S-adenosylmethionine:tRNA ribosyltransferase-isomerase (EC 2.4.99.17). Genes: queA (HV832_06465, A0A850QL73)
  7-aminomethyl-7-carbaguanosine(34) in tRNA + S-adenosyl-L-methionine = epoxyqueuosine(34) in tRNA + adenine + L-methionine + 2 H(+) [RHEA:32155]
Member: epoxyqueuosine reductase (EC 1.17.99.6). Genes: queG (HV832_14505, A0A850QIC1)
  epoxyqueuosine(34) in tRNA + AH2 = queuosine(34) in tRNA + A + H2O [RHEA:32159]
